Organism: Desulfobacula toluolica Tol2, genome GCF_000307105.1 (Thermodesulfobacteriota); 6 of 6 orthologous groups of one pathway present.

- GdhA, Glutamate dehydrogenase (COG0334; EC 1.4.1.2;EC 1.4.1.4): TOL2_RS02975 (WP_014956067.1, 449 aa), TOL2_RS05470 (WP_083863477.1, 625 aa), TOL2_RS12740 (WP_014957840.1, 446 aa), TOL2_RS21460 (WP_014959376.1, 449 aa)
  L-glutamate + NAD(+) + H2O = 2-oxoglutarate + NH4(+) + NADH + H(+); L-glutamate + NADP(+) + H2O = 2-oxoglutarate + NH4(+) + NADPH + H(+)
- GlnA, Glutamine synthetase (COG0174; EC 6.3.1.2): TOL2_RS08470 (WP_014957079.1, 436 aa), TOL2_RS22690 (WP_014959615.1, 470 aa)
  L-glutamate + NH4(+) + ATP = L-glutamine + ADP + phosphate + H(+)
- GltB1, Glutamate synthase domain 1 (COG0067; EC 1.4.1.13): TOL2_RS17255 (WP_014958576.1, 376 aa), TOL2_RS17300 (WP_014958585.1, 866 aa)
  2 L-glutamate + NADP(+) = L-glutamine + 2-oxoglutarate + NADPH + H(+)
- GltB2, Glutamate synthase domain 2 (COG0069; EC 1.4.1.13): TOL2_RS17260 (WP_014958577.1, 544 aa), TOL2_RS17290 (WP_014958583.1, 472 aa), TOL2_RS17295 (WP_051012443.1, 522 aa)
  2 L-glutamate + NADP(+) = L-glutamine + 2-oxoglutarate + NADPH + H(+)
- GltB3, Glutamate synthase domain 3 (COG0070; EC 1.4.1.13): TOL2_RS17265 (WP_014958578.1, 776 aa), TOL2_RS17300 (WP_014958585.1, 866 aa)
  2 L-glutamate + NADP(+) = L-glutamine + 2-oxoglutarate + NADPH + H(+)
- GltD, NADPH-dependent glutamate synthase small chain (COG0493; EC 1.4.1.13): TOL2_RS00425 (WP_014955600.1, 642 aa), TOL2_RS02180 (WP_014955923.1, 721 aa), TOL2_RS04925 (WP_014956422.1, 1477 aa), TOL2_RS05520 (WP_014956529.1, 696 aa), TOL2_RS06480 (WP_014956711.1, 690 aa), TOL2_RS09570 (WP_148278089.1, 1166 aa), TOL2_RS15840 (WP_014958333.1, 593 aa), TOL2_RS17265 (WP_014958578.1, 776 aa), TOL2_RS17760 (WP_014958676.1, 1482 aa), TOL2_RS19635 (WP_014959028.1, 470 aa), TOL2_RS21690 (WP_014959420.1, 595 aa)
  2 L-glutamate + NADP(+) = L-glutamine + 2-oxoglutarate + NADPH + H(+)

Pathway or system: Glutamine biosynthesis.
